Cyanoamino acid metabolism - Klebsiella huaxiensis
KEGG pathway klw00460
Organism: Klebsiella huaxiensis (Prokaryotes > Bacteria > Enterobacteria > Klebsiella)
Genes are placed on KEGG's reference pathway by orthology. The organism may not use every step.
Class: Metabolism > Metabolism of other amino acids

Reactions:
- alpha-Aminopropiononitrile => Alanine. alpha-Aminopropiononitrile + 2 H2O <=> Alanine + Ammonia (R03542, EC 3.5.5.1). Catalysed by nitrilase: DA718_25955.
- gamma-Amino-gamma-cyanobutanoate => Glutamate. gamma-Amino-gamma-cyanobutanoate + 2 H2O <=> Glutamate + Ammonia (R01887, EC 3.5.5.1). Catalysed by nitrilase: DA718_25955.
- L-Aspartate => L-Asparagine. ATP + L-Aspartate + Ammonia <=> AMP + Diphosphate + L-Asparagine (R00483, EC 6.3.1.1). Catalysed by aspartate--ammonia ligase: DA718_29365.
- L-Asparagine => L-Aspartate. L-Asparagine + H2O <=> L-Aspartate + Ammonia (R00485, EC 3.5.1.1). Catalysed by L-asparaginase: DA718_16610; L-asparaginase / beta-aspartyl-peptidase: iaaA (DA718_18995).
- 3-Cyano-L-alanine => gamma-Glutamyl-beta-cyanoalanine. 3-Cyano-L-alanine + L-Glutamate <=> gamma-Glutamyl-beta-cyanoalanine + H2O (R03970, EC 2.3.2.2). Catalysed by gamma-glutamyltranspeptidase / glutathione hydrolase: DA718_02025.
- 3-Aminopropiononitrile => gamma-Glutamyl-beta-aminopropiononitrile. 3-Aminopropiononitrile + L-Glutamate <=> gamma-Glutamyl-beta-aminopropiononitrile + H2O (R03971, EC 2.3.2.2). Catalysed by gamma-glutamyltranspeptidase / glutathione hydrolase: DA718_02025.
- Dhurrin => (S)-4-Hydroxymandelonitrile. Dhurrin + H2O <=> (S)-4-Hydroxymandelonitrile + beta-D-Glucose (R10035, EC 3.2.1.21). Catalysed by beta-glucosidase: bglX (DA718_09205), DA718_11430, DA718_16275; beta-glucosidase: DA718_29860.
- Glycine <=> L-Serine. 5,10-Methylenetetrahydrofolate + Glycine + H2O <=> Tetrahydrofolate + L-Serine (R00945, EC 2.1.2.1). Catalysed by glycine hydroxymethyltransferase: DA718_07345.
- Prunasin => Mandelonitrile. Prunasin + H2O <=> Mandelonitrile + D-Glucose (R02558, EC 3.2.1.21). Catalysed by beta-glucosidase: bglX, DA718_11430, DA718_16275; beta-glucosidase: DA718_29860.
- Amygdalin => Prunasin. Prunasin + D-Glucose <=> Amygdalin + H2O (R02985, EC 3.2.1.21). Catalysed by beta-glucosidase: bglX, DA718_11430, DA718_16275; beta-glucosidase: DA718_29860.
- Lotaustralin => (2R)-2-Hydroxy-2-methylbutanenitrile. Lotaustralin + H2O <=> (2R)-2-Hydroxy-2-methylbutanenitrile + beta-D-Glucose (R10039, EC 3.2.1.21). Catalysed by beta-glucosidase: bglX, DA718_11430, DA718_16275; beta-glucosidase: DA718_29860.
- Linamarin => Acetone cyanohydrin. Linamarin + H2O <=> Acetone cyanohydrin + beta-D-Glucose (R10040, EC 3.2.1.21). Catalysed by beta-glucosidase: bglX, DA718_11430, DA718_16275; beta-glucosidase: DA718_29860.
